Organism: Citrus clementina
Source: MapMan bin assignment (PLAZA 5.0)

Genes assigned to this bin (1):
- LOC18052016 (probable arabinosyltransferase ARAD1)

MapMan bin: Cell wall organisation > pectin > rhamnogalacturonan I > biosynthesis > 1,5-alpha-arabinosyltransferase
Identifier: 21.3.2.1.2
Parent bin: Cell wall organisation > pectin > rhamnogalacturonan I > biosynthesis
